Solute transport > porins > voltage-gated anion channel (VDAC)
Miscanthus sinensis, MapMan bin assignment (PLAZA 5.0)

Identifier: 24.4.1
Parent bin: Solute transport > porins

Genes assigned to this bin (13):
- Misin01G445600
- Misin01G490000
- Misin02G442000
- Misin02G481100
- Misin03G149100
- Misin04G167600
- Misin05G180600
- Misin05G256900
- Misin06G177200
- Misin16G214000
- Misin17G215700
- Misin18G183700
- MisinT214500
